Gluconeogenesis in Simiduia agarivorans SA1 = DSM 21679

Class: Carbohydrate biosynthesis. Proteins placed by automatic annotation (unreviewed entries).

Member: glucose-6-phosphate isomerase (EC 5.3.1.9). Genes: pgi (M5M_16620, K4KMQ1), pgi (M5M_16805, K4KN74), pgi (M5M_12010, K4KN79), pgi (M5M_19445, K4KPN4)
  alpha-D-glucose 6-phosphate = beta-D-fructose 6-phosphate [RHEA:11816]
Member: triose-phosphate isomerase (EC 5.3.1.1). Genes: tpiA (M5M_07365, K4KKW1), tpiA (M5M_16575, K4KQ98)
  D-glyceraldehyde 3-phosphate = dihydroxyacetone phosphate [RHEA:18585]
Member: phosphoenolpyruvate carboxykinase (ATP) (EC 4.1.1.49). Genes: pckA (M5M_13255, K4KNI8)
  oxaloacetate + ATP = phosphoenolpyruvate + ADP + CO2 [RHEA:18617]
